(R)-pantothenate biosynthesis in Glarea lozoyensis ATCC 20868

Class: Cofactor biosynthesis. Proteins placed by automatic annotation (unreviewed entries).

Sub-pathway: (R)-pantoate from 3-methyl-2-oxobutanoate
Step 1 of 2: 3-methyl-2-oxobutanoate hydroxymethyltransferase (EC 2.1.2.11). Genes: GLAREA_01485 (S3DG12)
  (6R)-5,10-methylene-5,6,7,8-tetrahydrofolate + 3-methyl-2-oxobutanoate + H2O = 2-dehydropantoate + (6S)-5,6,7,8-tetrahydrofolate [RHEA:11824]

Sub-pathway: (R)-pantothenate from (R)-pantoate and beta-alanine
Step 1 of 1: pantoate--beta-alanine ligase (AMP-forming) (EC 6.3.2.1). Genes: GLAREA_08208 (S3CX18)
  (R)-pantoate + beta-alanine + ATP = (R)-pantothenate + AMP + diphosphate + H(+) [RHEA:10912]
